Organism: Citrus sinensis
Source: PlantRegMap
Method: promoter scan with the factor's binding motif, no further support

Genes with the motif in their promoter (298):
orange1.1g020924m.g, orange1.1g003280m.g, orange1.1g043548m.g, orange1.1g031939m.g, orange1.1g017631m.g, orange1.1g040418m.g, orange1.1g035739m.g, orange1.1g020838m.g, orange1.1g010903m.g, orange1.1g024983m.g, orange1.1g045210m.g, orange1.1g043883m.g, orange1.1g037339m.g, orange1.1g011766m.g, orange1.1g002402m.g, orange1.1g030964m.g, orange1.1g035257m.g, orange1.1g034663m.g, orange1.1g039180m.g, orange1.1g043541m.g, orange1.1g038665m.g, orange1.1g033311m.g, orange1.1g038728m.g, orange1.1g043359m.g, orange1.1g029643m.g,
orange1.1g010670m.g, orange1.1g026240m.g, orange1.1g035964m.g, orange1.1g026158m.g, orange1.1g043820m.g, orange1.1g008182m.g, orange1.1g025565m.g, orange1.1g034866m.g, orange1.1g045826m.g, orange1.1g008421m.g, orange1.1g047712m.g, orange1.1g017035m.g, orange1.1g009992m.g, orange1.1g019929m.g, orange1.1g048248m.g, orange1.1g033324m.g, orange1.1g005719m.g, orange1.1g009344m.g, orange1.1g026199m.g, orange1.1g031031m.g, orange1.1g041179m.g, orange1.1g008827m.g, orange1.1g043185m.g, orange1.1g047044m.g, orange1.1g001568m.g,
orange1.1g018814m.g, orange1.1g035594m.g, orange1.1g013684m.g, orange1.1g023881m.g, orange1.1g006103m.g, orange1.1g011614m.g, orange1.1g025176m.g, orange1.1g036725m.g, orange1.1g027751m.g, orange1.1g039858m.g, orange1.1g030428m.g, orange1.1g044890m.g, orange1.1g043102m.g, orange1.1g014063m.g, orange1.1g003349m.g, orange1.1g012501m.g, orange1.1g004855m.g, orange1.1g014056m.g, orange1.1g001018m.g, orange1.1g002758m.g, orange1.1g016687m.g, orange1.1g028183m.g, orange1.1g042592m.g, orange1.1g035695m.g, orange1.1g024001m.g,
orange1.1g030711m.g, orange1.1g039586m.g, orange1.1g008263m.g, orange1.1g035536m.g, orange1.1g041781m.g, orange1.1g007679m.g, orange1.1g037839m.g, orange1.1g043362m.g, orange1.1g021570m.g, orange1.1g040711m.g, orange1.1g041775m.g, orange1.1g039118m.g, orange1.1g027375m.g, orange1.1g017634m.g, orange1.1g042429m.g, orange1.1g003567m.g, orange1.1g004550m.g, orange1.1g045150m.g, orange1.1g047971m.g, orange1.1g032286m.g, orange1.1g036651m.g, orange1.1g024477m.g, orange1.1g014250m.g, orange1.1g002466m.g, orange1.1g037913m.g,
orange1.1g036386m.g, orange1.1g028305m.g, orange1.1g003462m.g, orange1.1g000380m.g, orange1.1g036889m.g, orange1.1g046586m.g, orange1.1g004028m.g, orange1.1g024610m.g, orange1.1g007616m.g, orange1.1g046481m.g, orange1.1g015616m.g, orange1.1g014581m.g, orange1.1g033538m.g, orange1.1g033795m.g, orange1.1g001195m.g, orange1.1g037858m.g, orange1.1g005243m.g, orange1.1g036196m.g, orange1.1g047754m.g, orange1.1g040823m.g, orange1.1g025400m.g, orange1.1g043765m.g, orange1.1g028875m.g, orange1.1g028709m.g, orange1.1g046360m.g,
orange1.1g047991m.g, orange1.1g026482m.g, orange1.1g046732m.g, orange1.1g000174m.g, orange1.1g040051m.g, orange1.1g011046m.g, orange1.1g020371m.g, orange1.1g028399m.g, orange1.1g002245m.g, orange1.1g036401m.g, orange1.1g034725m.g, orange1.1g001690m.g, orange1.1g044053m.g, orange1.1g010060m.g, orange1.1g037425m.g, orange1.1g037772m.g, orange1.1g020146m.g, orange1.1g042411m.g, orange1.1g046933m.g, orange1.1g036672m.g, orange1.1g044645m.g, orange1.1g006367m.g, orange1.1g027342m.g, orange1.1g004565m.g, orange1.1g047194m.g,
orange1.1g045679m.g, orange1.1g041609m.g, orange1.1g030077m.g, orange1.1g023488m.g, orange1.1g001440m.g, orange1.1g024891m.g, orange1.1g039772m.g, orange1.1g003790m.g, orange1.1g039626m.g, orange1.1g042985m.g, orange1.1g042412m.g, orange1.1g013728m.g, orange1.1g000975m.g, orange1.1g047974m.g, orange1.1g048397m.g, orange1.1g037075m.g, orange1.1g040073m.g, orange1.1g036851m.g, orange1.1g042688m.g, orange1.1g023080m.g, orange1.1g020273m.g, orange1.1g012852m.g, orange1.1g037275m.g, orange1.1g016705m.g, orange1.1g011544m.g,
orange1.1g012016m.g, orange1.1g027997m.g, orange1.1g039252m.g, orange1.1g006206m.g, orange1.1g037115m.g, orange1.1g037392m.g, orange1.1g040440m.g, orange1.1g018586m.g, orange1.1g038815m.g, orange1.1g003368m.g, orange1.1g002782m.g, orange1.1g018747m.g, orange1.1g017432m.g, orange1.1g012907m.g, orange1.1g035068m.g, orange1.1g045405m.g, orange1.1g041414m.g, orange1.1g015627m.g, orange1.1g045029m.g, orange1.1g014340m.g, orange1.1g005316m.g, orange1.1g026416m.g, orange1.1g032368m.g, orange1.1g025214m.g, orange1.1g024201m.g,
orange1.1g039727m.g, orange1.1g042956m.g, orange1.1g025744m.g, orange1.1g036369m.g, orange1.1g025171m.g, orange1.1g002476m.g, orange1.1g018483m.g, orange1.1g009786m.g, orange1.1g024982m.g, orange1.1g034693m.g, orange1.1g007843m.g, orange1.1g018593m.g, orange1.1g044311m.g, orange1.1g003606m.g, orange1.1g036398m.g, orange1.1g038664m.g, orange1.1g039407m.g, orange1.1g047078m.g, orange1.1g003871m.g, orange1.1g010855m.g, orange1.1g040258m.g, orange1.1g042847m.g, orange1.1g009502m.g, orange1.1g036337m.g, orange1.1g007890m.g,
orange1.1g030468m.g, orange1.1g012310m.g, orange1.1g033577m.g, orange1.1g017909m.g, orange1.1g016205m.g, orange1.1g037336m.g, orange1.1g012408m.g, orange1.1g035650m.g, orange1.1g040206m.g, orange1.1g024714m.g, orange1.1g010336m.g, orange1.1g038928m.g, orange1.1g041782m.g, orange1.1g043323m.g, orange1.1g045148m.g, orange1.1g017119m.g, orange1.1g014310m.g, orange1.1g037947m.g, orange1.1g022083m.g, orange1.1g001361m.g, orange1.1g037691m.g, orange1.1g038951m.g, orange1.1g020811m.g, orange1.1g001984m.g, orange1.1g014734m.g,
orange1.1g046012m.g, orange1.1g012534m.g, orange1.1g034209m.g, orange1.1g027038m.g, orange1.1g042936m.g, orange1.1g035942m.g, orange1.1g044118m.g, orange1.1g021436m.g, orange1.1g046274m.g, orange1.1g041006m.g, orange1.1g038836m.g, orange1.1g015513m.g, orange1.1g024628m.g, orange1.1g008844m.g, orange1.1g030026m.g, orange1.1g031955m.g, orange1.1g035041m.g, orange1.1g039758m.g, orange1.1g039204m.g, orange1.1g002676m.g, orange1.1g046875m.g, orange1.1g019961m.g, orange1.1g041227m.g, orange1.1g027265m.g, orange1.1g006702m.g,
orange1.1g007285m.g, orange1.1g035208m.g, orange1.1g021698m.g, orange1.1g041760m.g, orange1.1g035522m.g, orange1.1g008468m.g, orange1.1g047119m.g, orange1.1g041690m.g, orange1.1g039695m.g, orange1.1g020305m.g, orange1.1g012104m.g, orange1.1g030487m.g, orange1.1g025437m.g, orange1.1g019343m.g, orange1.1g044521m.g, orange1.1g047223m.g, orange1.1g040698m.g, orange1.1g036818m.g, orange1.1g019581m.g, orange1.1g003256m.g, orange1.1g002015m.g, orange1.1g008336m.g, orange1.1g010586m.g

Regulon: orange1.1g007099m.g targets
